Carbamoyl phosphate degradation in Bilifractor porci

Class: Metabolic intermediate metabolism. Proteins placed by automatic annotation (unreviewed entries).

Sub-pathway: CO(2) and NH(3) from carbamoyl phosphate
Step 1 of 1: carbamate kinase (EC 2.7.2.2). Genes: FYJ60_07500 (A0A7X2P8G1)
  hydrogencarbonate + NH4(+) + ATP = carbamoyl phosphate + ADP + H2O + H(+) [RHEA:10152]
